Organism: Brachypodium distachyon
Source: MapMan bin assignment (PLAZA 5.0)

Genes assigned to this bin (1):
- LOC100836634 (COP9 signalosome complex subunit 2)

MapMan bin: Protein homeostasis > ubiquitin-proteasome system > ubiquitin-fold protein deconjugation > RUB deconjugation > COP9 signalosome complex > component CSN2
Identifier: 19.2.3.3.1.2
Parent bin: Protein homeostasis > ubiquitin-proteasome system > ubiquitin-fold protein deconjugation > RUB deconjugation > COP9 signalosome complex
